Protein modification > ADP-ribosylation > poly(ADP-ribose) glycohydrolase (PARG)
Lolium perenne, MapMan bin assignment (PLAZA 5.0)

Identifier: 18.5.2
Parent bin: Protein modification > ADP-ribosylation

Genes assigned to this bin (1):
- V3.Lp_chr4_0G1262
